L-lysine degradation via saccharopine pathway in Celeribacter indicus

Class: Amino-acid degradation. Proteins placed by automatic annotation (unreviewed entries).

Sub-pathway: glutaryl-CoA from L-lysine
Step 6 of 6: dihydrolipoyllysine-residue succinyltransferase (EC 2.3.1.61). Genes: P73_3875 (A0A0B5E5C1)
  N(6)-[(R)-dihydrolipoyl]-L-lysyl-[protein] + succinyl-CoA = N(6)-[(R)-S(8)-succinyldihydrolipoyl]-L-lysyl-[protein] + CoA [RHEA:15213]
